D-alanine biosynthesis in Pseudooceanicola albus

Class: Amino-acid biosynthesis. Proteins placed by automatic annotation (unreviewed entries).

Sub-pathway: D-alanine from L-alanine
Step 1 of 1: alanine racemase (EC 5.1.1.1). Genes: alr (GR170_04225, A0A6L7FZD7)
  L-alanine = D-alanine [RHEA:20249]
